Siroheme biosynthesis in Micromonospora wenchangensis

Class: Porphyrin-containing compound metabolism. Proteins placed by automatic annotation (unreviewed entries).

Sub-pathway: sirohydrochlorin from precorrin-2
Step 1 of 1: precorrin-2 dehydrogenase (EC 1.3.1.76). Genes: B5D80_26070 (A0A246RGT9)
  precorrin-2 + NAD(+) = sirohydrochlorin + NADH + 2 H(+) [RHEA:15613]
